Path2Models BMID000000140496: Galactose metabolism
Organism: Ciona intestinalis
18 reactions and 17 genes.
The model assigns no subsystems; reactions are grouped by the KEGG pathway of their KEGG reaction, so a group may be only a fragment of its pathway. Arrows are two-way because the pipeline did not curate directions.

1. alpha-D-Glucose 1-phosphate 1,6-phosphomutase, EC 5.4.2.10, 5.4.2.2, 5.4.2.5, 5.4.2.6, 5.4.2.8
   alpha-D-glucose 6-phosphate(2-) <=> alpha-D-glucose 1-phosphate(2-)  (intracellular)
   Genes: LOC100178660 or LOC100185650

2. UTP:alpha-D-glucose-1-phosphate uridylyltransferase, EC 2.7.7.9
   H(+) + diphosphate(3-) + UDP-D-glucose(2-) <=> H(+) + UTP (3-) + alpha-D-glucose 1-phosphate(2-)  (intracellular)
   Genes: 100186099

3. UDP-glucose:alpha-D-galactose-1-phosphate uridylyltransferase, EC 2.7.7.12
   alpha-D-galactose 1-phosphate(2-) + UDP-D-glucose(2-) <=> alpha-D-glucose 1-phosphate(2-) + UDP-alpha-D-galactose  (intracellular)
   Genes: LOC100185725

4. UDP-galactose:D-glucose 4-beta-D-galactosyltransferase, EC 2.4.1.22
   H(+) + UDP + lactose <=> D-glucopyranose + UDP-alpha-D-galactose  (intracellular)
   Genes: LOC100175041

5. sucrose glucohydrolase, EC 3.2.1.10, 3.2.1.20, 3.2.1.26, 3.2.1.48
   sucrose + H2O <=> beta-D-fructofuranose + D-glucopyranose  (intracellular)
   Genes: LOC100175461 or LOC100179130

6. UDP-glucose 4-epimerase, EC 5.1.3.2
   UDP-D-glucose(2-) <=> UDP-alpha-D-galactose  (intracellular)
   Genes: LOC100177170 or 100183543

7. UTP:alpha-D-galactose-1-phosphate uridylyltransferase, EC 2.7.7.10
   H(+) + diphosphate(3-) + UDP-alpha-D-galactose <=> H(+) + UTP (3-) + alpha-D-galactose 1-phosphate(2-)  (intracellular)
   Genes: LOC100185725

8. ATP:D-galactose 1-phosphotransferase, EC 2.7.1.6
   H(+) + alpha-D-galactose 1-phosphate(2-) + ADP <=> ATP + D-galactopyranose  (intracellular)
   Genes: LOC100177329 or LOC100178740

9. galactitol:NAD+ 1-oxidoreductase, EC 1.1.1.21
   H(+) + NADH(2-) + D-galactopyranose <=> galactitol + NAD(+)  (intracellular)
   Genes: LOC100176226

10. galactitol:NADP+ 1-oxidoreductase, EC 1.1.1.21
   H(+) + NADPH + D-galactopyranose <=> galactitol + NADP(+)  (intracellular)
   Genes: LOC100176226

11. Lactose galactohydrolase, EC 3.2.1.108, 3.2.1.23
   H2O + lactose <=> D-galactopyranose + alpha-D-glucose  (intracellular)
   Genes: LOC104266271

12. ATP:alpha-D-glucose 6-phosphotransferase, EC 2.7.1.1, 2.7.1.2
   H(+) + alpha-D-glucose 6-phosphate(2-) + ADP <=> ATP + alpha-D-glucose  (intracellular)
   Genes: LOC100180240 or LOC100175704

13. alpha-D-Glucose 6-phosphate phosphohydrolase, EC 3.1.3.9
   H2O + alpha-D-glucose 6-phosphate(2-) <=> phosphate + alpha-D-glucose  (intracellular)
   Genes: LOC100175704 or LOC100180240

14. UTP:D-Tagatose 6-phosphate 1-phosphotransferase, EC 2.7.1.11
   2 H(+) + D-tagatose 1,6-bisphosphate + UDP <=> UTP (3-) + D-tagatofuranose 6-phosphate(2-)  (intracellular)
   Genes: LOC100187197

15. ATP:D-tagatose-6-phosphate 1-phosphotransferase, EC 2.7.1.11, 2.7.1.144, 2.7.1.145, 2.7.1.56
   H(+) + D-tagatose 1,6-bisphosphate + ADP <=> ATP + D-tagatofuranose 6-phosphate(2-)  (intracellular)
   Genes: LOC100187197

16. CTP:D-Tagatose 6-phosphate 1-phosphotransferase, EC 2.7.1.11
   2 H(+) + D-tagatose 1,6-bisphosphate + CDP <=> CTP(3-) + D-tagatofuranose 6-phosphate(2-)  (intracellular)
   Genes: LOC100187197

17. ITP:D-Tagatose 6-phosphate 1-phosphotransferase, EC 2.7.1.11
   2 H(+) + D-tagatose 1,6-bisphosphate + IDP <=> ITP(3-) + D-tagatofuranose 6-phosphate(2-)  (intracellular)
   Genes: LOC100187197

18. D-Galactonate hydro-lyase, EC 4.2.1.6
   D-galactonate <=> 2-dehydro-3-deoxy-D-galactonate + H2O  (intracellular)
   Genes: LOC100182032

Genes: LOC100178660, LOC100185650, LOC100180240, LOC100175704, 100186099, LOC100187197, LOC100175461, LOC100179130, LOC100176226, LOC104266271, LOC100175041, LOC100177170, 100183543, LOC100185725, LOC100177329, LOC100178740, LOC100182032